Phytoene biosynthesis in Propioniciclava sinopodophylli

Class: Carotenoid biosynthesis. Proteins placed by automatic annotation (unreviewed entries).

Other members. Genes: ET989_00185 (A0A4Q9KGE9)
